Regulon: PEQU_17654 targets
Species: Phalaenopsis equestris
Database: PlantRegMap

Genes with the motif in their promoter (214):
PEQU_34669, PEQU_09216, PEQU_08558, PEQU_10775, PEQU_10310, PEQU_36308, PEQU_33293, PEQU_11173, PEQU_01928, PEQU_40300, PEQU_18102, PEQU_06592, PEQU_23350, PEQU_03410, PEQU_11990, PEQU_34832, PEQU_39408, PEQU_16344, PEQU_25260, PEQU_38634, PEQU_35519, PEQU_06701, PEQU_28814, PEQU_27599, PEQU_13197,
PEQU_23621, PEQU_05809, PEQU_21522, PEQU_05723, PEQU_14609, PEQU_03128, PEQU_35481, PEQU_23780, PEQU_10954, PEQU_37923, PEQU_19202, PEQU_32392, PEQU_06314, PEQU_09832, PEQU_37621, PEQU_38861, PEQU_06084, PEQU_09181, PEQU_05897, PEQU_41305, PEQU_04169, PEQU_20718, PEQU_00705, PEQU_17628, PEQU_32757,
PEQU_41906, PEQU_11605, PEQU_26139, PEQU_36116, PEQU_11479, PEQU_11099, PEQU_15223, PEQU_37972, PEQU_22972, PEQU_22756, PEQU_12917, PEQU_01449, PEQU_03053, PEQU_19479, PEQU_19245, PEQU_16600, PEQU_00535, PEQU_13865, PEQU_42047, PEQU_33486, PEQU_16017, PEQU_11690, PEQU_08027, PEQU_07153, PEQU_32395,
PEQU_00314, PEQU_32111, PEQU_37865, PEQU_07189, PEQU_41371, PEQU_05478, PEQU_39581, PEQU_02193, PEQU_08486, PEQU_09196, PEQU_36862, PEQU_18883, PEQU_09992, PEQU_38509, PEQU_27117, PEQU_02478, PEQU_17009, PEQU_23146, PEQU_38455, PEQU_17400, PEQU_06086, PEQU_41460, PEQU_06480, PEQU_27639, PEQU_05440,
PEQU_06453, PEQU_32999, PEQU_31437, PEQU_01608, PEQU_20664, PEQU_02778, PEQU_09088, PEQU_09387, PEQU_16839, PEQU_08442, PEQU_09546, PEQU_11409, PEQU_22086, PEQU_03344, PEQU_01606, PEQU_02870, PEQU_05017, PEQU_06168, PEQU_37568, PEQU_18341, PEQU_37100, PEQU_08581, PEQU_16023, PEQU_18183, PEQU_13004,
PEQU_07858, PEQU_25561, PEQU_27413, PEQU_08243, PEQU_20964, PEQU_35243, PEQU_05751, PEQU_27271, PEQU_29397, PEQU_37070, PEQU_39837, PEQU_16432, PEQU_04520, PEQU_30219, PEQU_33579, PEQU_06197, PEQU_16054, PEQU_37895, PEQU_34757, PEQU_10581, PEQU_30121, PEQU_15835, PEQU_01374, PEQU_25693, PEQU_28936,
PEQU_06090, PEQU_30037, PEQU_18078, PEQU_10879, PEQU_15308, PEQU_19834, PEQU_23426, PEQU_23624, PEQU_37409, PEQU_13421, PEQU_08482, PEQU_16376, PEQU_31569, PEQU_19813, PEQU_42190, PEQU_12858, PEQU_00964, PEQU_37786, PEQU_17311, PEQU_06576, PEQU_26298, PEQU_04052, PEQU_29663, PEQU_07795, PEQU_36236,
PEQU_11698, PEQU_03055, PEQU_10199, PEQU_07436, PEQU_22690, PEQU_28687, PEQU_10421, PEQU_40182, PEQU_23754, PEQU_11475, PEQU_15222, PEQU_28935, PEQU_40908, PEQU_12297, PEQU_23279, PEQU_36888, PEQU_22243, PEQU_39885, PEQU_30216, PEQU_13005, PEQU_27196, PEQU_17478, PEQU_35407, PEQU_29405, PEQU_19809,
PEQU_25694, PEQU_01413, PEQU_05118, PEQU_09217, PEQU_09704, PEQU_18237, PEQU_05389, PEQU_17260, PEQU_40821, PEQU_02484, PEQU_10773, PEQU_40419, PEQU_15392, PEQU_08826
